# Glycosphingolipid biosynthesis - globo and isoglobo series - Anneissia japonica (feather star)
KEGG pathway ajc00603
Organism: Anneissia japonica (feather star) (Eukaryotes > Animals > other Deuterostomes > Echinoderms)
Projected from a reference pathway through KEGG orthologs, so not all of it need apply to this organism.
Class: Metabolism > Glycan biosynthesis and metabolism

Reactions:
  Globoside => Globotriaosylceramide. H2O + Globoside <=> N-Acetyl-D-galactosamine + Globotriaosylceramide (R05963, EC 3.2.1.52). Catalysed by hexosaminidase: 117110741, 117123372, 117123374.
  Forssman antigen => Globoside. H2O + Forssman antigen <=> N-Acetyl-D-galactosamine + Globoside (R05966, EC 3.2.1.49). Catalysed by alpha-N-acetylgalactosaminidase: 117108823, 117108824.
